L-methionine biosynthesis via de novo pathway in Blyttiomyces helicus

Class: Amino-acid biosynthesis. Proteins placed by automatic annotation (unreviewed entries).

Sub-pathway: L-homoserine from L-aspartate
Step 2 of 3: aspartate-semialdehyde dehydrogenase (EC 1.2.1.11). Genes: BDK51DRAFT_41953 (A0A4P9WCW3)
  L-aspartate 4-semialdehyde + phosphate + NADP(+) = 4-phospho-L-aspartate + NADPH + H(+) [RHEA:24284]

Not placed at a step:
Other members. Genes: BDK51DRAFT_18586 (A0A4P9W2W7)
